# Sulfur relay system - Numenius arquata (Eurasian curlew)
KEGG pathway narq04122
Organism: Numenius arquata (Eurasian curlew) (Eukaryotes > Animals > Birds > other Neoaves)
Genes are placed on KEGG's reference pathway by orthology. The organism may not use every step.
Only part of this genome's gene assignments is listed here.
Class: Genetic Information Processing > Folding, sorting and degradation

Interactions and regulation (reference wiring, genes placed by orthology)
* Key: -> activation, -| inhibition, => induced expression, =| repressed expression, --- binding, -+- dissociation, ..> indirect effect, -/- lost interaction, ... state change.
* NFS1 -> TST/141462495 [TST]
* TST/141462495 [TST] -> MOCS3
* NFS1 -> MOCS3
* URM1 -> MOCS3
* 141476851 [MOCS2B] --- MOCS3; 141477215 [MOCS2A]

Genes
* 141462495: thiosulfate/3-mercaptopyruvate sulfurtransferase [K01011; EC 2.8.1.1, 2.8.1.2]
* TST (141462496): thiosulfate/3-mercaptopyruvate sulfurtransferase [K01011; EC 2.8.1.1, 2.8.1.2]
* 141476851: molybdopterin synthase catalytic subunit [K03635; EC 2.8.1.12]
* NFS1 (141470668): cysteine desulfurase [K04487; EC 2.8.1.7]
* MOCS3 (141470710): adenylyltransferase and sulfurtransferase [K11996; EC 2.7.7.80, 2.8.1.11]
* URM1 (141473708): ubiquitin related modifier 1 [K12161]
* 141477215: molybdopterin synthase sulfur carrier subunit [K21232]
